# Arginine and proline metabolism - Pseudomonas monsensis
KEGG pathway pmoe00330
Organism: Pseudomonas monsensis (Prokaryotes > Bacteria > other Gammaproteobacteria > Pseudomonas)
Derived from the reference map by orthology, which does not show that the pathway is active here.
Class: Metabolism > Amino acid metabolism

Arginine succinyltransferase pathway, arginine => glutamate (module M00879, complete in this genome):
(1) L-Arginine => N2-Succinyl-L-arginine. Succinyl-CoA + L-Arginine <=> CoA + N2-Succinyl-L-arginine (R00832, EC 2.3.1.109). Catalysed by arginine N-succinyltransferase: astA (HV782_011610), HV782_011615, astA (HV782_021895), aruF (HV782_021900).
(2) N2-Succinyl-L-arginine => N2-Succinyl-L-ornithine. N2-Succinyl-L-arginine + 2 H2O <=> N2-Succinyl-L-ornithine + CO2 + 2 Ammonia (R04189, EC 3.5.3.23). Catalysed by succinylarginine dihydrolase: astB (HV782_021885).
(3) N2-Succinyl-L-ornithine => N-Succinyl-L-glutamate 5-semialdehyde. N2-Succinyl-L-ornithine + 2-Oxoglutarate <=> N-Succinyl-L-glutamate 5-semialdehyde + L-Glutamate (R04217, EC 2.6.1.81). Catalysed by succinylornithine aminotransferase: HV782_021905.
(4) N-Succinyl-L-glutamate 5-semialdehyde => N-Succinyl-L-glutamate. N-Succinyl-L-glutamate 5-semialdehyde + NAD+ + H2O <=> N-Succinyl-L-glutamate + NADH + H+ (R05049, EC 1.2.1.71). Catalysed by succinylglutamic semialdehyde dehydrogenase: astD (HV782_021890).
(5) N-Succinyl-L-glutamate => L-Glutamate. N-Succinyl-L-glutamate + H2O <=> L-Glutamate + Succinate (R00411, EC 3.5.1.96). Catalysed by succinylglutamate desuccinylase: astE (HV782_021875).

Polyamine biosynthesis, arginine => agmatine => putrescine => spermidine (module M00133, complete in this genome):
(1) L-Arginine => Agmatine. L-Arginine <=> Agmatine + CO2 (R00566, EC 4.1.1.19). Catalysed by arginine decarboxylase: HV782_017380; arginine decarboxylase: speA (HV782_004130).
(2) Agmatine => Putrescine. Agmatine + H2O <=> Putrescine + Urea (R01157, EC 3.5.3.11). Catalysed by agmatinase: speB (HV782_015860).
(3) New starting compound: S-Adenosyl-L-methionine => S-Adenosylmethioninamine. S-Adenosyl-L-methionine + H+ <=> S-Adenosylmethioninamine + CO2 (R00178, EC 4.1.1.50). Catalysed by S-adenosylmethionine decarboxylase: speD (HV782_026400).
(4) S-Adenosylmethioninamine + Putrescine => Spermidine. S-Adenosylmethioninamine + Putrescine <=> 5'-Methylthioadenosine + Spermidine (R01920, EC 2.5.1.16). Catalysed by spermidine synthase: speE (HV782_009740).

Proline biosynthesis, glutamate => proline (module M00015, complete in this genome):
(1) L-Glutamate => L-Glutamyl 5-phosphate. ATP + L-Glutamate <=> ADP + L-Glutamyl 5-phosphate (R00239, EC 2.7.2.11). Catalysed by glutamate 5-kinase: proB (HV782_025060).
(2) L-Glutamyl 5-phosphate => L-Glutamate 5-semialdehyde. L-Glutamate 5-semialdehyde + Orthophosphate + NADP+ <=> L-Glutamyl 5-phosphate + NADPH + H+ (R03313, EC 1.2.1.41). Catalysed by glutamate-5-semialdehyde dehydrogenase: HV782_012075, HV782_025660.
(3) L-Glutamate 5-semialdehyde <=> (S)-1-Pyrroline-5-carboxylate. L-Glutamate 5-semialdehyde <=> (S)-1-Pyrroline-5-carboxylate + H2O (R03314). Non-enzymatic.
(4) (S)-1-Pyrroline-5-carboxylate <=> L-Proline. L-Proline + NADP+ <=> (S)-1-Pyrroline-5-carboxylate + NADPH + H+ (R01251, EC 1.5.1.2). Catalysed by pyrroline-5-carboxylate reductase: HV782_027420.

Proline degradation, proline => glutamate (module M00970, complete in this genome):
(1) L-Proline => (S)-1-Pyrroline-5-carboxylate. L-Proline + Quinone <=> (S)-1-Pyrroline-5-carboxylate + Hydroquinone (R01253, EC 1.5.5.2). Catalysed by RHH-type transcriptional regulator, proline utilization regulon repressor / proline dehydrogenase / delta 1-pyrroline-5-carboxylate dehydrogenase: putA (HV782_003200).
(2) (S)-1-Pyrroline-5-carboxylate <=> L-Glutamate 5-semialdehyde. L-Glutamate 5-semialdehyde <=> (S)-1-Pyrroline-5-carboxylate + H2O (R03314). Non-enzymatic.
(3) L-Glutamate 5-semialdehyde => L-Glutamate. L-Glutamate 5-semialdehyde + NADP+ + H2O <=> L-Glutamate + NADPH + H+ (R13148, EC 1.2.1.88). Catalysed by RHH-type transcriptional regulator, proline utilization regulon repressor / proline dehydrogenase / delta 1-pyrroline-5-carboxylate dehydrogenase: putA.

GABA biosynthesis, prokaryotes, putrescine => GABA (module M00136, partly present):
(1) Putrescine => gamma-L-Glutamylputrescine. Reaction R07414. No gene is listed for this step.
(2) gamma-L-Glutamylputrescine => gamma-Glutamyl-gamma-aminobutyraldehyde. gamma-L-Glutamylputrescine + H2O + Oxygen <=> gamma-Glutamyl-gamma-aminobutyraldehyde + Ammonia + Hydrogen peroxide (R07415, EC 1.4.3.-). Catalysed by gamma-glutamylputrescine oxidase: HV782_000075, HV782_010815, HV782_015010, HV782_015410, HV782_017625, HV782_017715.
(3) gamma-Glutamyl-gamma-aminobutyraldehyde => 4-(L-gamma-Glutamylamino)butanoate. gamma-Glutamyl-gamma-aminobutyraldehyde + NAD+ + H2O <=> 4-(L-gamma-Glutamylamino)butanoate + NADH + H+ (R07417, EC 1.2.1.99). Catalysed by 4-(gamma-glutamylamino)butanal dehydrogenase: HV782_025405. Alternatively: gamma-Glutamyl-gamma-aminobutyraldehyde + NADP+ + H2O <=> 4-(L-gamma-Glutamylamino)butanoate + NADPH + H+ (R07418, EC 1.2.1.99). Catalysed by 4-(gamma-glutamylamino)butanal dehydrogenase: HV782_025405.
(4) 4-(L-gamma-Glutamylamino)butanoate => 4-Aminobutanoate. Reaction R07419. No gene is listed for this step.

Further reactions:
* N-Acetylputrescine => N4-Acetylaminobutanal. N-Acetylputrescine + H2O + Oxygen <=> N4-Acetylaminobutanal + Ammonia + Hydrogen peroxide (R04025, EC 1.4.3.4). Catalysed by monoamine oxidase: HV782_027260.
* (S)-1-Pyrroline-5-carboxylate <=> L-Proline. L-Proline + NAD+ <=> (S)-1-Pyrroline-5-carboxylate + NADH + H+ (R01248, EC 1.5.1.2). Catalysed by pyrroline-5-carboxylate reductase: HV782_027420.
* L-Ornithine => Putrescine. L-Ornithine <=> Putrescine + CO2 (R00670, EC 4.1.1.17). Catalysed by ornithine decarboxylase: HV782_005055.
* 4-Guanidinobutanamide => 4-Guanidinobutanoate. 4-Guanidinobutanamide + H2O <=> 4-Guanidinobutanoate + Ammonia (R03180, EC 3.5.1.4). Catalysed by amidase: HV782_014970.
* 4-Guanidinobutanoate <=> 4-Aminobutanoate. 4-Guanidinobutanoate + H2O <=> 4-Aminobutanoate + Urea (R01990, EC 3.5.3.7). Catalysed by guanidinobutyrase: speB (HV782_008260).
* L-Arginine => 5-Guanidino-2-oxopentanoate. L-Arginine + Pyruvate <=> 5-Guanidino-2-oxopentanoate + L-Alanine (R08197, EC 2.6.1.84). Catalysed by arginine:pyruvate transaminase: HV782_014290.
* 4-Guanidinobutanal => 4-Guanidinobutanoate. 4-Guanidinobutanal + NAD+ + H2O <=> 4-Guanidinobutanoate + NADH + H+ (R03177, EC 1.2.1.54). Catalysed by 4-guanidinobutyraldehyde dehydrogenase / NAD-dependent aldehyde dehydrogenase: HV782_000100, HV782_017720.
* Agmatine => N-Carbamoylputrescine. Agmatine + H2O <=> N-Carbamoylputrescine + Ammonia (R01416, EC 3.5.3.12). Catalysed by agmatine deiminase: aguA (HV782_002475), HV782_016525, HV782_016540, aguA (HV782_017560).
* N-Carbamoylputrescine => Putrescine. N-Carbamoylputrescine + H2O <=> Putrescine + CO2 + Ammonia (R01152, EC 3.5.1.53). Catalysed by N-carbamoylputrescine amidase: aguB (HV782_002470), aguB (HV782_016535).
* 4-Aminobutyraldehyde => 4-Aminobutanoate. 4-Aminobutyraldehyde + NAD+ + H2O <=> 4-Aminobutanoate + NADH + H+ (R02549, EC 1.2.1.19, 1.2.1.-). Catalysed by aminobutyraldehyde dehydrogenase: HV782_006290, HV782_006315; 4-guanidinobutyraldehyde dehydrogenase / NAD-dependent aldehyde dehydrogenase: HV782_000100, HV782_017720.
* Putrescine => 4-Aminobutyraldehyde. Putrescine + Pyruvate <=> 4-Aminobutyraldehyde + L-Alanine (R08714, EC 2.6.1.113). Catalysed by putrescine---pyruvate transaminase: HV782_014975, HV782_027835.
* Carboxyspermidine => Spermidine. Carboxyspermidine <=> Spermidine + CO2 (R09081, EC 4.1.1.96). Catalysed by carboxynorspermidine decarboxylase: HV782_015355.
* Creatinine => N-Methylhydantoin. Creatinine + H2O <=> N-Methylhydantoin + Ammonia (R02922, EC 3.5.4.21). Catalysed by cytosine/creatinine deaminase: codA (HV782_019375).
* L-Glutamate 5-semialdehyde => L-Glutamate. L-Glutamate 5-semialdehyde + NAD+ + H2O <=> L-Glutamate + NADH + H+ (R00245, EC 1.2.1.88). Catalysed by RHH-type transcriptional regulator, proline utilization regulon repressor / proline dehydrogenase / delta 1-pyrroline-5-carboxylate dehydrogenase: putA.
* (S)-1-Pyrroline-5-carboxylate => L-Glutamate. (S)-1-Pyrroline-5-carboxylate + NAD+ + 2 H2O <=> L-Glutamate + NADH + H+ (R00707, EC 1.2.1.88). Catalysed by RHH-type transcriptional regulator, proline utilization regulon repressor / proline dehydrogenase / delta 1-pyrroline-5-carboxylate dehydrogenase: putA.
* L-1-Pyrroline-3-hydroxy-5-carboxylate => Hydroxyproline. Hydroxyproline + NAD+ <=> L-1-Pyrroline-3-hydroxy-5-carboxylate + NADH + H+ (R03291, EC 1.5.1.2). Catalysed by pyrroline-5-carboxylate reductase: HV782_027420.
* L-1-Pyrroline-3-hydroxy-5-carboxylate => Hydroxyproline. Hydroxyproline + NADP+ <=> L-1-Pyrroline-3-hydroxy-5-carboxylate + NADPH + H+ (R03293, EC 1.5.1.2). Catalysed by pyrroline-5-carboxylate reductase: HV782_027420.
* L-4-Hydroxyglutamate semialdehyde => L-erythro-4-Hydroxyglutamate. L-erythro-4-Hydroxyglutamate + NADH + H+ <=> L-4-Hydroxyglutamate semialdehyde + NAD+ + H2O (R05051, EC 1.2.1.88). Catalysed by RHH-type transcriptional regulator, proline utilization regulon repressor / proline dehydrogenase / delta 1-pyrroline-5-carboxylate dehydrogenase: putA.
* L-erythro-4-Hydroxyglutamate => (4R)-4-Hydroxy-2-oxoglutarate. L-erythro-4-Hydroxyglutamate + 2-Oxoglutarate <=> (4R)-4-Hydroxy-2-oxoglutarate + L-Glutamate (R05052, EC 2.6.1.1). Catalysed by aspartate aminotransferase: HV782_008510.
* L-1-Pyrroline-3-hydroxy-5-carboxylate => L-erythro-4-Hydroxyglutamate. L-1-Pyrroline-3-hydroxy-5-carboxylate + NAD+ + 2 H2O <=> L-erythro-4-Hydroxyglutamate + NADH + H+ (R04444, EC 1.2.1.88). Catalysed by RHH-type transcriptional regulator, proline utilization regulon repressor / proline dehydrogenase / delta 1-pyrroline-5-carboxylate dehydrogenase: putA.
* L-1-Pyrroline-3-hydroxy-5-carboxylate => L-erythro-4-Hydroxyglutamate. L-1-Pyrroline-3-hydroxy-5-carboxylate + NADP+ + 2 H2O <=> L-erythro-4-Hydroxyglutamate + NADPH + H+ (R04445, EC 1.2.1.88). Catalysed by RHH-type transcriptional regulator, proline utilization regulon repressor / proline dehydrogenase / delta 1-pyrroline-5-carboxylate dehydrogenase: putA.
* Peptide => L-Proline. Peptide + H2O <=> L-Proline + Peptide (R00135, EC 3.4.11.5). Catalysed by proline iminopeptidase: pip (HV782_002895).
* Carboxynorspermidine => Norspermidine. Carboxynorspermidine <=> Norspermidine + CO2 (R09082, EC 4.1.1.96). Catalysed by carboxynorspermidine decarboxylase: HV782_015355.

Modules complete in this genome:
* Polyamine biosynthesis, arginine => agmatine => putrescine => spermidine (M00133)
* Proline biosynthesis, glutamate => proline (M00015)
* Arginine succinyltransferase pathway, arginine => glutamate (M00879)
* Proline degradation, proline => glutamate (M00970)
